Teichoic acid biosynthesis - Selenomonas sputigena
KEGG pathway ssg00552
Organism: Selenomonas sputigena (Prokaryotes > Bacteria > other Bacillota > Selenomonas)
The steps and any description are KEGG's general ones. This genome's genes are matched to them by orthology.
Class: Metabolism > Glycan biosynthesis and metabolism

Teichoic acids (TAs) are a class of cell surface glycopolymers found in the cell wall of Gram-positive bacteria. They are anionic polymers consisting of glycerol phosphate (GroP) or ribitol phosphate (RboP) repeat units linked by phosphodiester bonds. There are two types of teichoic acids: wall teichoic acid (WTA), which is attached to peptidoglycan by a disaccharide linkage unit, and lipoteichoic acid (LTA), which is attached to the plasma membrane by the Glc-DAG anchor. The repat units of both WTA and LTA may further be modified by glycosyl residues and/or D-alanine esters, generating structural variations.

## Reactions
* di-trans,poly-cis-Undecaprenyl diphosphate => di-trans,poly-cis-Undecaprenyl phosphate. di-trans,poly-cis-Undecaprenyl diphosphate + H2O <=> di-trans,poly-cis-Undecaprenyl phosphate + Orthophosphate (R05627, EC 3.6.1.27). Catalysed by undecaprenyl-diphosphatase: Selsp_0699.
* UDP-N-acetyl-D-glucosamine + di-trans,poly-cis-Undecaprenyl phosphate => N-Acetyl-alpha-D-glucosaminyl-diphospho-ditrans,octacis-undecaprenol. UDP-N-acetyl-D-glucosamine + di-trans,poly-cis-Undecaprenyl phosphate <=> N-Acetyl-alpha-D-glucosaminyl-diphospho-ditrans,octacis-undecaprenol + UMP (R12859, EC 2.7.8.33). Catalysed by UDP-GlcNAc:undecaprenyl-phosphate/decaprenyl-phosphate GlcNAc-1-phosphate transferase: Selsp_1849.
* N-Acetyl-alpha-D-glucosaminyl-diphospho-ditrans,octacis-undecaprenol + UDP-N-acetyl-D-mannosamine => N-Acetyl-beta-D-mannosaminyl-(1->4)-N-acetyl-alpha-D-glucosaminyl-diphospho-ditrans,octacis-undecaprenol. UDP-N-acetyl-D-mannosamine + N-Acetyl-alpha-D-glucosaminyl-diphospho-ditrans,octacis-undecaprenol <=> N-Acetyl-beta-D-mannosaminyl-(1->4)-N-acetyl-alpha-D-glucosaminyl-diphospho-ditrans,octacis-undecaprenol + UDP (R06129, EC 2.4.1.187). Catalysed by N-acetylglucosaminyldiphosphoundecaprenol N-acetyl-beta-D-mannosaminyltransferase: Selsp_1147.
* UDP-D-glucose + 1,2-Diacyl-sn-glycerol => beta-Glc-DAG. UDP-D-glucose + 1,2-Diacyl-sn-glycerol <=> UDP + beta-Glc-DAG (R12898, EC 2.4.1.315). Catalysed by processive 1,2-diacylglycerol beta-glucosyltransferase: Selsp_0882.
* UDP-D-glucose + beta-Glc-DAG => Glc2-DAG. UDP-D-glucose + beta-Glc-DAG <=> UDP + Glc2-DAG (R12899, EC 2.4.1.315). Catalysed by processive 1,2-diacylglycerol beta-glucosyltransferase: Selsp_0882.

## Other genes on the map
* Selsp_0353: cell envelope-related transcriptional attenuator [K01005; EC 2.7.8.-]
* Selsp_0742: cell envelope-related transcriptional attenuator [K01005; EC 2.7.8.-]
* Selsp_2173: cell envelope-related transcriptional attenuator [K01005; EC 2.7.8.-]
